One subsystem of EMBL GEMs Paenibacillus terrigena DSM 21567, a genome-scale metabolic model of Paenibacillus terrigena DSM 21567: 27 reactions and 22 genes.
The model file names no subsystems; reactions are grouped by the subsystem or pathway that their identifiers have in BiGG, VMH, KEGG or MetaCyc, so a group may be only a fragment of its pathway.

1. Chloride transport out via proton antiport (2:1) (periplasm)
   H+ [cytosol] + 2 Chloride [periplasm] → 2 Chloride [cytosol] + H+ [periplasm]
   Genes: WP_018756089.1

2. Cobalt (Co+2) ABC transporter (periplasm)
   ATP [cytosol] + Co2+ [cytosol] + H2O [cytosol] → ADP [cytosol] + H+ [cytosol] + Phosphate [cytosol] + Co2+ [periplasm]
   Genes: WP_018755017.1 or WP_018755254.1

3. Cuprous Oxidase (Cu+1), EC 1.16.3
   4 Cu+ + 4 H+ + O2 → 4 Cu2+ + 2 H2O  (periplasm)
   Genes: WP_018754662.1 or WP_018757978.1

4. Copper transport in via permease (no H+)
   Cu2+ [periplasm] → Cu2+ [cytosol]

5. Copper (Cu+2) ABC transporter (periplasm), EC 3.6.3.4
   ATP [cytosol] + Cu2+ [cytosol] + H2O [cytosol] → ADP [cytosol] + H+ [cytosol] + Phosphate [cytosol] + Cu2+ [periplasm]
   Genes: WP_018755254.1

6. FMNH2-dependent monooxygenase (methanesulfonate), EC 1.14.14.5
   Reduced FMN + Methanesulfonate + O2 → Formaldehyde + FMN + H+ + H2O + Sulfite  (cytosol)
   Genes: WP_018757682.1

7. Iron (II) transport via ABC system (periplasm)
   ATP [cytosol] + H2O [cytosol] + Fe2+ [periplasm] → ADP [cytosol] + Fe2+ [cytosol] + H+ [cytosol] + Phosphate [cytosol]
   Genes: WP_018756399.1 or WP_018757044.1

8. Ferroxidase, EC 1.16.3.1
   4 Fe2+ + 4 H+ + O2 → 4 Fe3+ + 2 H2O  (periplasm)
   Genes: WP_018754662.1 or WP_018757978.1

9. Mercury (Hg+2) ABC transporter (periplasm)
   ATP [cytosol] + H2O [cytosol] + Hg2+ [cytosol] → ADP [cytosol] + H+ [cytosol] + Phosphate [cytosol] + Hg2+ [periplasm]
   Genes: WP_018755254.1

10. Potassium transport out via proton antiport (periplasm)
   Potassium [cytosol] + H+ [periplasm] → H+ [cytosol] + Potassium [periplasm]
   Genes: WP_018754532.1

11. Magnesium (Mg+2) ABC transporter (ubtake, periplasm), EC 3.6.3.2
   ATP [cytosol] + H2O [cytosol] + Magnesium [periplasm] → ADP [cytosol] + H+ [cytosol] + Magnesium [cytosol] + Phosphate [cytosol]
   Genes: WP_018757634.1 or WP_040675264.1

12. Molybdate transport via ABC system (periplasm), EC 3.6.3.29
   ATP [cytosol] + H2O [cytosol] + Molybdate [periplasm] → ADP [cytosol] + H+ [cytosol] + Molybdate [cytosol] + Phosphate [cytosol]
   Genes: (WP_018754812.1 and WP_018754813.1 and WP_018756396.1) or (WP_018754812.1 and WP_018756396.1 and WP_018756398.1 and WP_018758859.1) or (WP_018756396.1 and WP_018758857.1 and WP_018758858.1 and WP_018758859.1)

13. Nitrious oxide transport (diffusion)
   Nitrous oxide [periplasm] ⇌ Nitrous oxide [cytosol]
   Genes: none (spontaneous)

14. Sodium transport out via proton antiport (cytoplasm to periplasm)
   Sodium [cytosol] + H+ [periplasm] → H+ [cytosol] + Sodium [periplasm]
   Genes: WP_018754532.1 or WP_018758848.1

15. Ammonia reversible transport (periplasm)
   Ammonium [periplasm] ⇌ Ammonium [cytosol]
   Genes: none (spontaneous)

16. Nitrite transport in via proton symport, reversible (periplasm)
   H+ [periplasm] + Nitrite [periplasm] ⇌ H+ [cytosol] + Nitrite [cytosol]
   Genes: WP_018758566.1

17. O2 transport via diffusion (periplasm)
   O2 [periplasm] ⇌ O2 [cytosol]
   Genes: none (spontaneous)

18. Salmochelin S4 Fe III transport via ABC system periplasm
   ATP [cytosol] + H2O [cytosol] + Salmochelin-S4-Fe-III [periplasm] → ADP [cytosol] + H+ [cytosol] + Phosphate [cytosol] + Salmochelin-S4-Fe-III [cytosol]

19. Salmochelin S4 Fe III reduction Fe III unloading
   Reduced riboflavin + 2 Salmochelin-S4-Fe-III → 2 Fe2+ + 2 H+ + Riboflavin + 2 Salmochelin-S4  (cytosol)

20. Salmochelin S4 transport secretion periplasm
   H+ [periplasm] + Salmochelin-S4 [periplasm] → H+ [cytosol] + Salmochelin-S4 [extracellular space]

21. Sulfate transport via ABC system (periplasm), EC 3.6.3.25
   ATP [cytosol] + H2O [cytosol] + Sulfate [periplasm] → ADP [cytosol] + H+ [cytosol] + Phosphate [cytosol] + Sulfate [cytosol]
   Genes: (WP_018754812.1 and WP_018754813.1 and WP_018756396.1) or (WP_018754812.1 and WP_018756396.1 and WP_018756398.1 and WP_018758859.1) or (WP_018756395.1 and WP_018756396.1 and WP_018756397.1 and WP_018756398.1) or (WP_018756396.1 and WP_018758857.1 and WP_018758858.1 and WP_018758859.1)

22. Thiosulfate transport via ABC system (periplasm), EC 3.6.3.25
   ATP [cytosol] + H2O [cytosol] + Thiosulfate [periplasm] → ADP [cytosol] + H+ [cytosol] + Phosphate [cytosol] + Thiosulfate [cytosol]
   Genes: (WP_018754812.1 and WP_018754813.1 and WP_018756396.1) or (WP_018754812.1 and WP_018756396.1 and WP_018756398.1 and WP_018758859.1) or (WP_018756396.1 and WP_018758857.1 and WP_018758858.1 and WP_018758859.1)

23. Zinc (Zn+2) ABC transporter, efflux (periplasm), EC 3.6.3.5
   ATP [cytosol] + H2O [cytosol] + Zinc [cytosol] → ADP [cytosol] + H+ [cytosol] + Phosphate [cytosol] + Zinc [periplasm]
   Genes: WP_018755254.1

24. Cadmium (Cd+2) ABC transporter (periplasm), EC 3.6.3.46
   ATP [cytosol] + Cadmium [cytosol] + H2O [cytosol] → ADP [cytosol] + H+ [cytosol] + Phosphate [cytosol] + Cadmium [periplasm]
   Genes: WP_018755254.1

25. Cadmium (+2) transport in via permease (no H+)
   Cadmium [periplasm] → Cadmium [cytosol]

26. Nickle (Ni+2) ABC transporter (periplasm), EC 3.6.3.24
   ATP [cytosol] + H2O [cytosol] + Nickel [cytosol] → ADP [cytosol] + H+ [cytosol] + Phosphate [cytosol] + Nickel [periplasm]
   Genes: WP_018755254.1

27. Nickel transport via ABC system (uptake, periplasm), EC 3.6.3.24
   ATP [cytosol] + H2O [cytosol] + Nickel [periplasm] → ADP [cytosol] + H+ [cytosol] + Nickel [cytosol] + Phosphate [cytosol]
   Genes: WP_018757634.1

Subsystem: Inorganic Ion Transport and Metabolism